Nucleotide metabolism > purines > GMP biosynthesis > AMP deaminase activities > N6-methylated-AMP deaminase (MAPDA/ADAL)
Aquilegia oxysepala, MapMan bin assignment (PLAZA 5.0)

Identifier: 6.1.2.1.2
Parent bin: Nucleotide metabolism > purines > GMP biosynthesis > AMP deaminase activities

Genes assigned to this bin (1):
- Aqoxy1G03635
